Organism: Mucilaginibacter gossypiicola. Proteins placed by automatic annotation (unreviewed entries).

Sub-pathway: CMP-3-deoxy-D-manno-octulosonate from 3-deoxy-D-manno-octulosonate and CTP
Step 1 of 1: 3-deoxy-manno-octulosonate cytidylyltransferase (EC 2.7.7.38). Genes: kdsB (SAMN05192574_104222, A0A1H8JK66)
  3-deoxy-alpha-D-manno-oct-2-ulosonate + CTP = CMP-3-deoxy-beta-D-manno-octulosonate + diphosphate [RHEA:23448]

Pathway: CMP-3-deoxy-D-manno-octulosonate biosynthesis (nucleotide-sugar biosynthesis) in Mucilaginibacter gossypiicola.
